Base excision repair - Pseudolactococcus paracarnosus
KEGG pathway lpaa03410
Organism: Pseudolactococcus paracarnosus (Prokaryotes > Bacteria > Bacilli > Pseudolactococcus)
The steps and any description are KEGG's general ones. This genome's genes are matched to them by orthology.
Class: Genetic Information Processing > Replication and repair

[Genes]
- BHS01_06095: endonuclease III [K10773; EC 3.2.2.-, 4.2.99.18]
- BHS01_07735: A/G-specific adenine glycosylase [K03575; EC 3.2.2.31]
- BHS01_09925: DNA-formamidopyrimidine glycosylase [K10563; EC 3.2.2.23, 4.2.99.18]
- BHS01_00025: DNA-3-methyladenine glycosylase [K01246; EC 3.2.2.20]
- BHS01_03380: exodeoxyribonuclease [K01142; EC 3.1.11.2]
- BHS01_01570: DNA polymerase I [K02335; EC 2.7.7.7]
- BHS01_02530: single-stranded-DNA-specific exonuclease RecJ [K07462; EC 3.1.-.-]
- ligA (BHS01_03205): DNA ligase (NAD(+)) LigA [K01972; EC 6.5.1.2]
